MapMan bin: Phytohormone action > ethylene > biosynthesis
Species: Daucus carota
Database: MapMan bin assignment (PLAZA 5.0)
Identifier: 11.5.1
Parent bin: Phytohormone action > ethylene
Child terms with annotated genes: Phytohormone action > ethylene > biosynthesis > 1-aminocyclopropane-1-carboxylate (ACC) synthase (7); Phytohormone action > ethylene > biosynthesis > 1-aminocyclopropane-1-carboxylate (ACC) oxidase (6); Phytohormone action > ethylene > biosynthesis > regulatory substrate adaptor of CUL3-BTB E3 ubiquitin ligase (ETO) (3)

Phytohormone action > ethylene > biosynthesis > 1-aminocyclopropane-1-carboxylate (ACC) synthase (7):
DCAR_000634, DCAR_004612, DCAR_008637, DCAR_010795, DCAR_020046, DCAR_025828, DCAR_028614

Phytohormone action > ethylene > biosynthesis > 1-aminocyclopropane-1-carboxylate (ACC) oxidase (6):
- DCAR_004833
- DCAR_010681
- DCAR_014440
- DCAR_019257
- DCAR_019741
- DCAR_030886

Phytohormone action > ethylene > biosynthesis > regulatory substrate adaptor of CUL3-BTB E3 ubiquitin ligase (ETO) (3):
- DCAR_024007
- DCAR_018214
- DCAR_018438
